RNA biosynthesis > RNA polymerase II-dependent transcription > transcription co-activation > TFIId complex > TATA-box-binding component
Medicago truncatula, MapMan bin assignment (PLAZA 5.0)

Identifier: 15.3.4.2.1
Parent bin: RNA biosynthesis > RNA polymerase II-dependent transcription > transcription co-activation > TFIId complex

Genes assigned to this bin (5):
Medtr3g065900, Medtr3g066070, Medtr4g029010, Medtr4g122610, Medtr7g072580
